# Vitamin B6 metabolism - Hydrogenophaga sp. SNF1
KEGG pathway hydr00750
Organism: Hydrogenophaga sp. SNF1 (Prokaryotes > Bacteria > Betaproteobacteria > Hydrogenophaga)
Genes are placed on KEGG's reference pathway by orthology. The organism may not use every step.
Class: Metabolism > Metabolism of cofactors and vitamins

Pyridoxal phosphate biosynthesis, erythrose-4P => pyridoxal-P (module M00124, partly present)
1) D-Erythrose 4-phosphate <=> 4-Phospho-D-erythronate. Reaction R01825. No gene is listed for this step.
2) 4-Phospho-D-erythronate <=> 2-Oxo-3-hydroxy-4-phosphobutanoate. Reaction R04210. No gene is listed for this step.
3) 2-Oxo-3-hydroxy-4-phosphobutanoate <=> O-Phospho-4-hydroxy-L-threonine. O-Phospho-4-hydroxy-L-threonine + 2-Oxoglutarate <=> 2-Oxo-3-hydroxy-4-phosphobutanoate + L-Glutamate (R05085, EC 2.6.1.52). Catalysed by phosphoserine aminotransferase: serC (SOM08_08245).
4) O-Phospho-4-hydroxy-L-threonine => 2-Amino-3-oxo-4-phosphonooxybutyrate. O-Phospho-4-hydroxy-L-threonine + NAD+ <=> 2-Amino-3-oxo-4-phosphonooxybutyrate + NADH + H+ (R05681, EC 1.1.1.262). Catalysed by 4-hydroxythreonine-4-phosphate dehydrogenase: pdxA (SOM08_04565).
5) 2-Amino-3-oxo-4-phosphonooxybutyrate => 3-Amino-2-oxopropyl phosphate. 2-Amino-3-oxo-4-phosphonooxybutyrate <=> 3-Amino-2-oxopropyl phosphate + CO2 (R07406, EC 1.1.1.262). Catalysed by 4-hydroxythreonine-4-phosphate dehydrogenase: pdxA.
6) 3-Amino-2-oxopropyl phosphate => Pyridoxine phosphate. 3-Amino-2-oxopropyl phosphate + 1-Deoxy-D-xylulose 5-phosphate <=> Pyridoxine phosphate + Orthophosphate + 2 H2O (R05838, EC 2.6.99.2). Catalysed by pyridoxine 5-phosphate synthase: SOM08_16120.
7) Pyridoxine phosphate => Pyridoxal phosphate. Pyridoxine phosphate + Oxygen <=> Hydrogen peroxide + Pyridoxal phosphate (R00278, EC 1.4.3.5). Catalysed by pyridoxamine 5'-phosphate oxidase: pdxH (SOM08_15820).

Further reactions
O-Phospho-4-hydroxy-L-threonine => 4-Hydroxy-L-threonine. O-Phospho-4-hydroxy-L-threonine + H2O <=> 4-Hydroxy-L-threonine + Orthophosphate (R05086, EC 4.2.3.1). Catalysed by threonine synthase: thrC (SOM08_10550).
Pyridoxine <=> Pyridoxal. Pyridoxine + Oxygen <=> Pyridoxal + Hydrogen peroxide (R01711, EC 1.4.3.5). Catalysed by pyridoxamine 5'-phosphate oxidase: pdxH.
Pyridoxamine phosphate => Pyridoxal phosphate. Pyridoxamine phosphate + H2O + Oxygen <=> Pyridoxal phosphate + Ammonia + Hydrogen peroxide (R00277, EC 1.4.3.5). Catalysed by pyridoxamine 5'-phosphate oxidase: pdxH.
Pyridoxamine <=> Pyridoxal. Pyridoxamine + H2O + Oxygen <=> Pyridoxal + Ammonia + Hydrogen peroxide (R01710, EC 1.4.3.5). Catalysed by pyridoxamine 5'-phosphate oxidase: pdxH.

Compounds on the reference map, across all species
Pyridoxal phosphate; L-Glutamine; D-Ribose 5-phosphate; D-Glyceraldehyde 3-phosphate; Succinate semialdehyde; Pyridoxal; Glycolaldehyde; D-Erythrose 4-phosphate; Pyridoxine; Pyridoxamine; Pyridoxine phosphate; Pyridoxamine phosphate; 4-Pyridoxate; 4-Pyridoxolactone; 2-(Acetamidomethylene)succinate; 3-Hydroxy-2-methylpyridine-5-carboxylate; 4-Phospho-D-erythronate; 2-(Hydroxymethyl)-4-oxobutanoate; 3-Hydroxy-2-methylpyridine-4,5-dicarboxylate; 2-(Hydroxymethyl)-3-(acetamidomethylene)succinate; 3-Hydroxy-4-hydroxymethyl-2-methylpyridine-5-carboxylate; 2-Methyl-3-hydroxy-5-formylpyridine-4-carboxylate; Isopyridoxal; 5-Pyridoxolactone; 2-Oxo-3-hydroxy-4-phosphobutanoate; O-Phospho-4-hydroxy-L-threonine; 4-Hydroxy-L-threonine; 2-Amino-3-oxo-4-phosphonooxybutyrate; 3-Amino-2-oxopropyl phosphate

Related pathways
Glycolysis / Gluconeogenesis; Pentose phosphate pathway; Glyoxylate and dicarboxylate metabolism; Butanoate metabolism; Thiamine metabolism
